A KEGG organism pathway
Organism: Chlorobium chlorochromatii (Prokaryotes > Bacteria > Chlorobiota > Chlorobium)
The steps and any description are KEGG's general ones. This genome's genes are matched to them by orthology.

## Genes
- Cag_0905: D-alanine--D-alanine ligase [K01921; EC 6.3.2.4]
- Cag_1635: alanine racemase [K01775; EC 5.1.1.1]
- Cag_0051: UDP-N-acetylmuramoyl-tripeptide--D-alanyl-D-alanine ligase [K01929; EC 6.3.2.10]
- Cag_0052: Phospho-N-acetylmuramoyl-pentapeptide-transferase [K01000; EC 2.7.8.13]
- Cag_0055: UDP-N-acetylglucosamine--N-acetylmuramyl-(pentapeptide) pyrophosphoryl-undecaprenol N-acetylglucosamine transferase [K02563; EC 2.4.1.227]

The pathway described above: Vancomycin resistance - Chlorobium chlorochromatii
KEGG pathway cch01502
Class: Human Diseases > Drug resistance: antimicrobial

Vancomycin (VCM) is a glycopeptide antibiotic agent that inhibits the synthesis of peptidolgycan in the production of bacterial cell walls. It is active in most Gram-positive bacteria and acts by binding to the D-Ala-D-Ala C-terminus of pentapeptide, thus blocking the addition of subunits to the peptidoglycan backbone. The resistance to VCM was first described among enterococci in the late 1980s in Europe. Subsequently, vancomycin-resistant enteococci (VRE) have been observed in many countries. The genes encoding resistance are carried on plasmids that can tranfer themselves from cell to cell and on tranponsons that can jump from plamids to the chromosome. Up to now, at least six resistance operon types are characterized, namely VanA, VanB, VanC, VanD, VanE and VanG. The VanA and VanB operons are detected on plasmids or in the chromosome, whereas the rest are found in the chromosome. In addition, Streptomyces, which is non-pathogenic, non-glycopeptide-producing actinomycete, also shows high-level resistance to VCM. In Streptomyces, novel genes (vanK and vanJ) are characterized with no counterparts found in the resistance clusters of pathogenic bacteria. The expression of vancomycin resistance pathway is induced by the VanS-VanR two component system, and D-Ala-D-Lac or D-Ala-D-Ser dipsipeptides are formed in place of D-Ala-D-Ala dipeptide. Thus, VCM cannot bind to pentadepsipeptide[D-Lac] or pentadepsipeptide[D-Ser]. The D-Ala-D-Lac variation shows high levels of resistance to VCM, especially in VanA type, wheras the D-Ala-D-Ser variation shows low levels of resistance. The modified pepidoglycan can interact with cross-linking enzymes (PBPs), thus cell wall is successfully formed.
